LPS core biosynthesis in Pseudorhodoplanes sinuspersici

Class: Bacterial outer membrane biogenesis. Proteins placed by automatic annotation (unreviewed entries).

Member: D-glycero-beta-D-manno-heptose-7-phosphate kinase (EC 2.7.1.167); D-glycero-beta-D-manno-heptose 1-phosphate adenylyltransferase (EC 2.7.7.70). Genes: hldE (CAK95_17590, A0A1W6ZTL4)
  D-glycero-beta-D-manno-heptose 7-phosphate + ATP = D-glycero-beta-D-manno-heptose 1,7-bisphosphate + ADP + H(+) [RHEA:27473]
  D-glycero-beta-D-manno-heptose 1-phosphate + ATP + H(+) = ADP-D-glycero-beta-D-manno-heptose + diphosphate [RHEA:27465]
Member: lipid IVA 3-deoxy-D-manno-octulosonic acid transferase (EC 2.4.99.12). Genes: CAK95_13385 (A0A1W7A001)
  lipid IVA (E. coli) + CMP-3-deoxy-beta-D-manno-octulosonate = alpha-Kdo-(2->6)-lipid IVA (E. coli) + CMP + H(+) [RHEA:28066]
